Pyruvate metabolism - Deinococcus aetherius
KEGG pathway dah00620
Organism: Deinococcus aetherius (Prokaryotes > Bacteria > Deinococcota > Deinococcus)
Genes are placed on KEGG's reference pathway by orthology. The organism may not use every step.
Class: Metabolism > Carbohydrate metabolism

Pyruvate oxidation, pyruvate => acetyl-CoA (module M00307, complete in this genome)
Step 1: Pyruvate + Thiamin diphosphate => 2-(alpha-Hydroxyethyl)thiamine diphosphate. Pyruvate + Thiamin diphosphate <=> 2-(alpha-Hydroxyethyl)thiamine diphosphate + CO2 (R00014, EC 1.2.4.1). Catalysed by pyruvate dehydrogenase E1 component subunit alpha: DAETH_20610; pyruvate dehydrogenase E1 component subunit beta: DAETH_20620; pyruvate dehydrogenase E1 component: DAETH_03540.
Step 2: 2-(alpha-Hydroxyethyl)thiamine diphosphate + Enzyme N6-(lipoyl)lysine <=> [Dihydrolipoyllysine-residue acetyltransferase] S-acetyldihydrolipoyllysine + Thiamin diphosphate (R03270, EC 1.2.4.1). Catalysed by pyruvate dehydrogenase E1 component subunit alpha: DAETH_20610; pyruvate dehydrogenase E1 component subunit beta: DAETH_20620; pyruvate dehydrogenase E1 component: DAETH_03540.
Step 3: [Dihydrolipoyllysine-residue acetyltransferase] S-acetyldihydrolipoyllysine <=> Acetyl-CoA + Enzyme N6-(dihydrolipoyl)lysine. Acetyl-CoA + Enzyme N6-(dihydrolipoyl)lysine <=> CoA + [Dihydrolipoyllysine-residue acetyltransferase] S-acetyldihydrolipoyllysine (R02569, EC 2.3.1.12). Catalysed by pyruvate dehydrogenase E2 component (dihydrolipoyllysine-residue acetyltransferase): DAETH_03550.
- Alternative to steps 1-3: Pyruvate => Acetyl-CoA. Pyruvate + CoA + NAD+ <=> Acetyl-CoA + CO2 + NADH + H+ (R00209, EC 1.2.1.104). Catalysed by pyruvate dehydrogenase E1 component subunit alpha: DAETH_20610; pyruvate dehydrogenase E1 component subunit beta: DAETH_20620; pyruvate dehydrogenase E1 component: DAETH_03540; dihydrolipoyl dehydrogenase: DAETH_01060, DAETH_03290; pyruvate dehydrogenase E2 component (dihydrolipoyllysine-residue acetyltransferase): DAETH_03550.
Step 4: Enzyme N6-(dihydrolipoyl)lysine <=> Enzyme N6-(lipoyl)lysine. Enzyme N6-(dihydrolipoyl)lysine + NAD+ <=> Enzyme N6-(lipoyl)lysine + NADH + H+ (R07618, EC 1.8.1.4). Catalysed by dihydrolipoyl dehydrogenase: DAETH_01060, DAETH_03290.

Phosphate acetyltransferase-acetate kinase pathway, acetyl-CoA => acetate (module M00579, complete in this genome)
Step 1: Acetyl-CoA <=> Acetyl phosphate. Acetyl-CoA + Orthophosphate <=> CoA + Acetyl phosphate (R00230, EC 2.3.1.8). Catalysed by phosphate acetyltransferase: pta (DAETH_00110).
Step 2: Acetyl phosphate <=> Acetate. ATP + Acetate <=> ADP + Acetyl phosphate (R00315, EC 2.7.2.1). Catalysed by acetate kinase: ackA (DAETH_00120).

CAM (Crassulacean acid metabolism), dark (module M00168, complete in this genome)
Step 1: Phosphoenolpyruvate + CO2 => Oxaloacetate. Orthophosphate + Oxaloacetate <=> H2O + Phosphoenolpyruvate + CO2 (R00345, EC 4.1.1.31). Catalysed by phosphoenolpyruvate carboxylase: ppc (DAETH_13730).
Step 2: Oxaloacetate <=> (S)-Malate. (S)-Malate + NAD+ <=> Oxaloacetate + NADH + H+ (R00342, EC 1.1.1.37). Catalysed by malate dehydrogenase: mdh (DAETH_05500).

Further reactions
- Phosphoenolpyruvate => Pyruvate. ATP + Pyruvate <=> ADP + Phosphoenolpyruvate (R00200, EC 2.7.1.40). Catalysed by pyruvate kinase: DAETH_00040.
- Acetyl phosphate => Acetate. Acetyl phosphate + H2O <=> Acetate + Orthophosphate (R00317, EC 3.6.1.7). Catalysed by acylphosphatase: acyP (DAETH_10910).
- Acetate <=> Acetyl adenylate. ATP + Acetate <=> Diphosphate + Acetyl adenylate (R00316, EC 6.2.1.1). Catalysed by acetyl-CoA synthetase: DAETH_00210, DAETH_08830, acsA (DAETH_29260), DAETH_40880.
- Acetyl adenylate <=> Acetyl-CoA. Acetyl adenylate + CoA <=> AMP + Acetyl-CoA (R00236, EC 6.2.1.1). Catalysed by acetyl-CoA synthetase: DAETH_00210, DAETH_08830, acsA, DAETH_40880.
- Acetyl-CoA => Acetoacetyl-CoA. 2 Acetyl-CoA <=> CoA + Acetoacetyl-CoA (R00238, EC 2.3.1.9). Catalysed by acetyl-CoA C-acetyltransferase: DAETH_03570, DAETH_19660, DAETH_21750.
- Acetyl-CoA => (R)-2-Hydroxybutane-1,2,4-tricarboxylate. Acetyl-CoA + H2O + 2-Oxoglutarate <=> (R)-2-Hydroxybutane-1,2,4-tricarboxylate + CoA (R00271, EC 2.3.3.14). Catalysed by homocitrate synthase: DAETH_17180.
- Acetyl-CoA => (S)-Malate. (S)-Malate + CoA <=> Acetyl-CoA + H2O + Glyoxylate (R00472, EC 2.3.3.9). Catalysed by malate synthase: DAETH_43700, DAETH_43750.
- (S)-Malate <=> Pyruvate. (S)-Malate + NAD+ <=> Pyruvate + CO2 + NADH + H+ (R00214, EC 1.1.1.38). Catalysed by malate dehydrogenase (oxaloacetate-decarboxylating): DAETH_05590, DAETH_43660.
- Acetyl-CoA => Malonyl-CoA. ATP + Acetyl-CoA + HCO3- <=> ADP + Orthophosphate + Malonyl-CoA (R00742, EC 6.4.1.2). Catalysed by acetyl-CoA carboxylase, biotin carboxylase subunit: DAETH_08610; acetyl-CoA carboxylase carboxyl transferase subunit alpha: accA (DAETH_05380); acetyl-CoA carboxylase carboxyl transferase subunit beta: accD (DAETH_05370); acetyl-CoA carboxylase biotin carboxyl carrier protein: DAETH_08620.
- Acetyl-CoA => alpha-Isopropylmalate. alpha-Isopropylmalate + CoA <=> Acetyl-CoA + 3-Methyl-2-oxobutanoic acid + H2O (R01213, EC 2.3.3.13). Catalysed by 2-isopropylmalate synthase: leuA (DAETH_08040).
- (R)-Lactate => Pyruvate. (R)-Lactate + 2 Ferricytochrome c <=> Pyruvate + 2 Ferrocytochrome c + 2 H+ (R00197, EC 1.1.2.4). Catalysed by D-lactate dehydrogenase (cytochrome): DAETH_35010.
- Oxaloacetate <=> Phosphoenolpyruvate. ATP + Oxaloacetate <=> ADP + Phosphoenolpyruvate + CO2 (R00341, EC 4.1.1.49). Catalysed by phosphoenolpyruvate carboxykinase (ATP): pckA (DAETH_14120).
- Phosphoenolpyruvate => Pyruvate. Nucleoside triphosphate + Pyruvate <=> NDP + Phosphoenolpyruvate (R02320, EC 2.7.1.40). Catalysed by pyruvate kinase: DAETH_00040.
- (S)-Malate <=> Fumarate. (S)-Malate <=> Fumarate + H2O (R01082, EC 4.2.1.2). Catalysed by fumarate hydratase, class II: fumC (DAETH_32110).
- (S)-Lactate => Acetate. (S)-Lactate + Oxygen <=> Acetate + CO2 + H2O (R00319, EC 1.13.12.4). Catalysed by lactate 2-monooxygenase: DAETH_10530.
- (S)-Lactate <=> Pyruvate. (S)-Lactate + NAD+ <=> Pyruvate + NADH + H+ (R00703, EC 1.1.1.27). Catalysed by L-lactate dehydrogenase: ldh (DAETH_02620).
- Acetaldehyde <=> Acetate. Acetaldehyde + NAD+ + H2O <=> Acetate + NADH + H+ (R00710, EC 1.2.1.3). Catalysed by aldehyde dehydrogenase (NAD+): putA (DAETH_05240).
- Ethanol <=> Acetaldehyde. Ethanol + NAD+ <=> Acetaldehyde + NADH + H+ (R00754, EC 1.1.1.1). Catalysed by alcohol dehydrogenase: DAETH_39910.
- (R)-S-Lactoylglutathione => (R)-Lactate. (R)-S-Lactoylglutathione + H2O <=> Glutathione + (R)-Lactate (R01736, EC 3.1.2.6). Catalysed by hydroxyacylglutathione hydrolase: DAETH_00670.

Compounds on the reference map, across all species
Pyruvate; Acetyl-CoA; Acetate; Oxaloacetate; Succinate; Formate; Thiamin diphosphate; Phosphoenolpyruvate; Malonyl-CoA; Acetaldehyde; Fumarate; (S)-Malate; (S)-Lactate; Acetyl phosphate; (R)-Lactate; Acetoacetyl-CoA; (S)-Lactaldehyde; Ethanol; Methylglyoxal; (R)-Lactaldehyde; (R)-2-Hydroxybutane-1,2,4-tricarboxylate; (R)-2-Ethylmalate; alpha-Isopropylmalate; Acetylenedicarboxylate; (R)-S-Lactoylglutathione; 2-Hydroxyethylenedicarboxylate; 2-(alpha-Hydroxyethyl)thiamine diphosphate; Acetyl adenylate; 2-Propylmalate; Enzyme N6-(lipoyl)lysine; Enzyme N6-(dihydrolipoyl)lysine; [Dihydrolipoyllysine-residue acetyltransferase] S-acetyldihydrolipoyllysine

Modules complete in this genome
- Phosphate acetyltransferase-acetate kinase pathway, acetyl-CoA => acetate (M00579)
- CAM (Crassulacean acid metabolism), dark (M00168)
- Pyruvate oxidation, pyruvate => acetyl-CoA (M00307)

Related pathways
- Glycolysis / Gluconeogenesis; Citrate cycle (TCA cycle); Fatty acid biosynthesis; Alanine, aspartate and glutamate metabolism; Glycine, serine and threonine metabolism; Valine, leucine and isoleucine biosynthesis; Lysine biosynthesis; Glyoxylate and dicarboxylate metabolism; Propanoate metabolism; Butanoate metabolism; Nicotinate and nicotinamide metabolism
